UDP-N-acetyl-alpha-D-glucosamine biosynthesis in Nonomuraea jabiensis

Class: Nucleotide-sugar biosynthesis. Proteins placed by automatic annotation (unreviewed entries).

Sub-pathway: UDP-N-acetyl-alpha-D-glucosamine from N-acetyl-alpha-D-glucosamine 1-phosphate
Step 1 of 1: UDP-N-acetylglucosamine diphosphorylase (EC 2.7.7.23); glucosamine-1-phosphate N-acetyltransferase (EC 2.3.1.157). Genes: glmU (HD596_001603, A0A7W9G0E7)
  N-acetyl-alpha-D-glucosamine 1-phosphate + UTP + H(+) = UDP-N-acetyl-alpha-D-glucosamine + diphosphate [RHEA:13509]
  alpha-D-glucosamine 1-phosphate + acetyl-CoA = N-acetyl-alpha-D-glucosamine 1-phosphate + CoA + H(+) [RHEA:13725]
